(+)-camphor biosynthesis

Organism: Calotropis gigantea
Source: CgiganteaCyc enzyme list, placed on PMN pathways by enzyme name (computationally predicted pathway/genome database)

Identifier: PWY-6990
Synonyms: (R)-camphor biosynthesis
Pathway class: Camphor Biosynthesis
Linked pathways: geranyl diphosphate -> geranyl diphosphate biosynthesis
Evidence in the reference record: computational

Summary (from the reference record of this pathway):
Camphor is a bicyclic monoterpene with a characteristic pungent odor and taste. Two enantiomers occur naturally - (+)-camphor, which is produced by several trees, including the camphor tree (Cinnamomum camphora), and (-)-camphor, which is found in essential oils of several plants (see (-)-camphor biosynthesis). (+)-camphor is one of the major components of the volatile oil of sage (Salvia officinalis), where it appears to function as a phytotoxin inhibiting the growth of competing grasses. Immature sage leaves synthesize and accumulate camphor most rapidly, and the camphor content of the leaves increases as they expand [PMID 16661761]. The first proposal for a pathway for (+)-camphor biosynthesis suggested that neryl diphosphate was converted to (+)-borneol, which was then dehydrogenated to camphor [PMID 10906]. Subsequent studies showed that a cyclic pyrophosphate intermediate was involved [PMID 921300] and that the preferred precursor was geranyl diphosphate, rather than neryl diphosphate [PMID 42356], leading to the pathway described here. The first pathway enzyme to be partially purifed and characterized was (+)-borneol dehydrogenase, which catalyzes the last step in the pathway [PMID 677891]. This was followed by a partial purification of (+)-bornyl-diphosphate diphosphatase [PMID 42357] and (+)-bornyl diphosphate synthase [PMID 42356, 9614092].

Reaction steps:
1. geranyl diphosphate => (+)-bornyl-diphosphate (EC 5.5.1.8; GERANYL-DIPHOSPHATE-CYCLASE-RXN)
   no enzyme is linked to this step in the database
2. (+)-bornyl-diphosphate + H2O => (+)-borneol + diphosphate (EC 3.1.3; RXN-13046)
   no enzyme is linked to this step in the database
3. (+)-borneol + NAD+ => (+)-camphor + NADH + H+ (EC 1.1.1.198; +-BORNEOL-DEHYDROGENASE-RXN)
   enzyme: (+)-borneol dehydrogenase, encoded by CAL_G014380, CAL_G017209, CAL_G018396, CAL_G017208, CAL_G018393, CAL_G018398, CAL_G018395, CAL_G018392, CAL_G018397, CAL_G018394, CAL_G018399, CAL_G018400, CAL_G019403

Genes (13): CAL_G014380, CAL_G017209, CAL_G018396, CAL_G017208, CAL_G018393, CAL_G018398, CAL_G018395, CAL_G018392, CAL_G018397, CAL_G018394, CAL_G018399, CAL_G018400, CAL_G019403
